RNA degradation - Athene noctua (little owl)
KEGG pathway anoc03018
Organism: Athene noctua (little owl) (Eukaryotes > Animals > Birds > Strigiformes)
Genes are placed on KEGG's reference pathway by orthology. The organism may not use every step.
Only part of this genome's gene assignments is listed here.
Class: Genetic Information Processing > Folding, sorting and degradation

Interactions and regulation (reference wiring, genes placed by orthology)
PABPC1/PABPC1L/PABPC4 activates CNOT7/CNOT8.

Genes
PFKP (141957847): 6-phosphofructokinase 1 [K00850; EC 2.7.1.11]
PFKL (141963028): 6-phosphofructokinase 1 [K00850; EC 2.7.1.11]
PFKM (141971867): 6-phosphofructokinase 1 [K00850; EC 2.7.1.11]
PNPT1 (141961188): polyribonucleotide nucleotidyltransferase [K00962; EC 2.7.7.8]
PARN (141966338): poly(A)-specific ribonuclease [K01148; EC 3.1.13.4]
EXOSC9 (141959678): exosome complex component RRP45 [K03678]
HSPA9 (141964948): molecular chaperone DnaK [K04043]
HSPD1 (141962518): chaperonin GroEL [K04077; EC 5.6.1.7]
EXOSC1 (141961485): exosome complex component CSL4 [K07573]
CNOT7 (141960421): CCR4-NOT transcription complex subunit 7/8 [K12581]
CNOT8 (141964858): CCR4-NOT transcription complex subunit 7/8 [K12581]
DCPS (141970762): m7GpppX diphosphatase [K12584; EC 3.6.1.59]
DIS3 (141963101): exosome complex exonuclease DIS3/RRP44 [K12585; EC 3.1.13.-]
EXOSC8 (141964122): exosome complex component RRP43 [K12586]
EXOSC6 (141963955): exosome complex component MTR3 [K12587]
EXOSC10 (141969335): exosome complex exonuclease RRP6 [K12591; EC 3.1.13.-]
MPHOSPH6 (141963769): M-phase phosphoprotein 6, animal type [K12593]
MTREX (141973940): ATP-dependent RNA helicase DOB1 [K12598; EC 5.6.2.6]
SKIC3 (141974016): superkiller protein 3 [K12600]
SKIC8 (141965640): WD repeat-containing protein 61 [K12602]
CNOT6L (141960215): CCR4-NOT transcription complex subunit 6 [K12603; EC 3.1.13.4]
CNOT6 (141964984): CCR4-NOT transcription complex subunit 6 [K12603; EC 3.1.13.4]
CNOT1 (141963525): CCR4-NOT transcription complex subunit 1 [K12604]
CNOT2 (141958659): CCR4-NOT transcription complex subunit 2 [K12605]
CNOT9 (141962443): CCR4-NOT transcription complex subunit 9 [K12606]
DCP1B (141958987): mRNA-decapping enzyme 1B [K12611; EC 3.-.-.-]
DDX6 (141970593): ATP-dependent RNA helicase DDX6/DHH1 [K12614; EC 5.6.2.7]
PATL1 (141965919): DNA topoisomerase 2-associated protein PAT1 [K12617]
XRN1 (141963085): 5'-3' exoribonuclease 1 [K12618; EC 3.1.13.-]
XRN2 (141972211): 5'-3' exoribonuclease 2 [K12619; EC 3.1.13.-]
LSM1 (141971345): U6 snRNA-associated Sm-like protein LSm1 [K12620]
LSM3 (141964386): U6 snRNA-associated Sm-like protein LSm3 [K12622]
LSM4 (141971062): U6 snRNA-associated Sm-like protein LSm4 [K12623]
LSM5 (141957161): U6 snRNA-associated Sm-like protein LSm5 [K12624]
LSM6 (141959655): U6 snRNA-associated Sm-like protein LSm6 [K12625]
LSM7 (141971135): U6 snRNA-associated Sm-like protein LSm7 [K12626]
LSM8 (141959316): U6 snRNA-associated Sm-like protein LSm8 [K12627]
PABPC1 (141957324): polyadenylate-binding protein [K13126]
PABPC1L (141966909): polyadenylate-binding protein [K13126]
PABPC4 (141969946): polyadenylate-binding protein [K13126]
